Organism: Podargus strigoides. Proteins placed by automatic annotation (unreviewed entries).

Sub-pathway: (S)-allantoin from urate
Step 1 of 3: factor independent urate hydroxylase (EC 1.7.3.3). Genes: Uox (PODSTR_R04853, A0A7L4GMJ4)
  urate + O2 + H2O = 5-hydroxyisourate + H2O2 [RHEA:21368]

Pathway: urate degradation (purine metabolism) in Podargus strigoides.
